Organism: Cyphellophora attinorum. Proteins placed by automatic annotation (unreviewed entries).

Other members. Genes: AB675_8494 (A0A0N0NR64), AB675_6815 (A0A0N1HYP3)

Pathway: oxidative phosphorylation (energy metabolism) in Cyphellophora attinorum.
